# Carotenoid biosynthesis - Beggiatoa leptomitoformis
KEGG pathway blep00906
Organism: Beggiatoa leptomitoformis (Prokaryotes > Bacteria > other Gammaproteobacteria > Beggiatoa)
Genes are placed on KEGG's reference pathway by orthology. The organism may not use every step.
Class: Metabolism > Metabolism of terpenoids and polyketides

[Reactions]
- Geranylgeranyl diphosphate => Prephytoene diphosphate. 2 Geranylgeranyl diphosphate <=> Diphosphate + Prephytoene diphosphate (R02065, EC 2.5.1.32). Catalysed by 15-cis-phytoene synthase: AL038_04135.
- Prephytoene diphosphate => 15-cis-Phytoene. Prephytoene diphosphate <=> Diphosphate + 15-cis-Phytoene (R04218, EC 2.5.1.32). Catalysed by 15-cis-phytoene synthase: AL038_04135.
- trans,trans-Farnesyl diphosphate => Presqualene diphosphate. 2 trans,trans-Farnesyl diphosphate <=> Diphosphate + Presqualene diphosphate (R00702, EC 2.5.1.96). Catalysed by 4,4'-diapophytoene synthase: AL038_08740.
- Presqualene diphosphate => 4,4'-Diapophytoene. Presqualene diphosphate <=> 4,4'-Diapophytoene + Diphosphate (R09793, EC 2.5.1.96). Catalysed by 4,4'-diapophytoene synthase: AL038_08740.
- Prephytoene diphosphate => 15-cis-Phytoene. Prephytoene diphosphate <=> all-trans-Phytoene + Diphosphate (R07270, EC 2.5.1.32). Catalysed by 15-cis-phytoene synthase: AL038_04135.
